MapMan bin: RNA biosynthesis > RNA polymerase III-dependent transcription > TFIIIc transcription factor complex > component TFC7/Tau55
Species: Physcomitrium patens
Database: MapMan bin assignment (PLAZA 5.0)
Identifier: 15.4.4.5
Parent bin: RNA biosynthesis > RNA polymerase III-dependent transcription > TFIIIc transcription factor complex

Genes assigned to this bin (1):
- LOC112276096 (uncharacterized LOC112276096)
